XMP biosynthesis via de novo pathway in Paenibacillus agilis

Class: Purine metabolism. Proteins placed by automatic annotation (unreviewed entries).

Sub-pathway: XMP from IMP
Step 1 of 1: IMP dehydrogenase (EC 1.1.1.205). Genes: guaB (FPZ44_25510, A0A559IC88)
  IMP + NAD(+) + H2O = XMP + NADH + H(+) [RHEA:11708]
